One subsystem of AGORA2 Desulfovibrio legallii KHC7, a genome-scale metabolic model of Desulfovibrio legallii KHC7, version 2.01: 13 reactions and 6 genes.

- Glyceraldehyde 3-phosphate + H+ + Pyruvate -> CO2 + 1-deoxy-D-xylulose 5-phosphate in the cytosol. 1-deoxy-D-xylulose 5-phosphate synthase (EC 4.1.3.37), encoded by BLS55_RS00775.
- 1-deoxy-D-xylulose 5-phosphate + H+ + NADPH <-> 2-C-methyl-D-erythritol 4-phosphate + NADP+ in the cytosol. 1-deoxy-D-xylulose reductoisomerase, reversible (EC 1.1.1.267), encoded by BLS55_RS04500.
- 2-C-methyl-D-erythritol 4-phosphate + CTP + H+ -> 4-(cytidine 5-diphospho)-2-C-methyl-D-erythritol + Diphosphate in the cytosol. 2-C-methyl-D-erythritol 4-phosphate cytidylyltransferase (EC 2.7.7.60), no gene assigned.
- 4-(cytidine 5-diphospho)-2-C-methyl-D-erythritol + ATP -> 2-phospho-4-(cytidine 5-diphospho)-2-C-methyl-D-erythritol + ADP + H+ in the cytosol. 4-(cytidine 5-diphospho)-2-C-methyl-D-erythritol kinase (EC 2.7.1.148), encoded by BLS55_RS07100.
- 2-phospho-4-(cytidine 5-diphospho)-2-C-methyl-D-erythritol -> 2-C-methyl-D-erythritol 2,4-cyclodiphosphate + CMP in the cytosol. 2-C-methyl-D-erythritol 2,4-cyclodiphosphate synthase (EC 4.6.1.12), encoded by BLS55_RS05045.
- 2-C-methyl-D-erythritol 2,4-cyclodiphosphate + NADH -> 1-hydroxy-2-methyl-2-(E)-butenyl 4-diphosphate + H2O + NAD+ in the cytosol. 2C-methyl-D-erythritol 2,4 cyclodiphosphate dehydratase (EC 1.17.7.1), encoded by BLS55_RS00750.
- 1-hydroxy-2-methyl-2-(E)-butenyl 4-diphosphate + H+ + NADH -> Dimethylallyl diphosphate + H2O + NAD+ in the cytosol. 1-hydroxy-2-methyl-2-(E)-butenyl 4-diphosphate reductase (dmpp) (EC 1.17.1.2), encoded by BLS55_RS09225.
- 1-hydroxy-2-methyl-2-(E)-butenyl 4-diphosphate + H+ + NADPH <-> Dimethylallyl diphosphate + H2O + NADP+ in the cytosol. 4-hydroxy-3-methylbut-2-enyl diphosphate reductase (NADP), reversible (EC 1.17.1.2), encoded by BLS55_RS09225.
- 1-hydroxy-2-methyl-2-(E)-butenyl 4-diphosphate + H+ + NADH -> H2O + Isopentenyl diphosphate + NAD+ in the cytosol. 1-hydroxy-2-methyl-2-(E)-butenyl 4-diphosphate reductase (ipdp) (EC 1.17.1.2), encoded by BLS55_RS09225.
- all-trans-Heptaprenyl diphosphate + Isopentenyl diphosphate -> all-trans-Octaprenyl diphosphate + Diphosphate in the cytosol. all-trans-Heptaprenyltransferase (EC 2.5.1.90), no gene assigned.
- all-trans-Hexaprenyl diphosphate + Isopentenyl diphosphate -> all-trans-Heptaprenyl diphosphate + Diphosphate in the cytosol. trans-hexaprenyltranstransferase (EC 2.5.1.30), no gene assigned.
- Farnesyl diphosphate + 3 Isopentenyl diphosphate -> all-trans-Hexaprenyl diphosphate + 3 Diphosphate in the cytosol. Hexaprenyl-pyrophosphate-synthase (EC 2.5.1.83), no gene assigned.
- 1-hydroxy-2-methyl-2-(E)-butenyl 4-diphosphate + H+ + NADPH -> H2O + Isopentenyl diphosphate + NADP+ in the cytosol. isopentenyl-diphosphateNAD(P)+ oxidoreductase (EC 1.17.1.2), encoded by BLS55_RS09225.

Subsystem: Terpenoid backbone biosynthesis